Glycine, serine, alanine, and threonine metabolism in Tepidiphilus thermophilus JCM 19170
Subsystem of EMBL GEMs Tepidiphilus thermophilus JCM 19170, a genome-scale metabolic model of Tepidiphilus thermophilus JCM 19170. It holds 3 reactions and 2 genes.
The model file names no subsystems; reactions are grouped by the subsystem or pathway that their identifiers have in BiGG, VMH, KEGG or MetaCyc, so a group may be only a fragment of its pathway.

1. HSDx, EC 1.1.1.3
   L-Homoserine + NAD+ <=> L-Aspartate 4-semialdehyde + H+ + NADH  (cytosol)
   Genes: WP_055423854.1

2. L-allo-Threonine Aldolase (THRA2i), EC 4.1.2.5
   L-Allo-threonine => Acetaldehyde + Glycine  (cytosol)
   Genes: WP_055423798.1

3. Threonine aldolase (THRAi), EC 4.1.2.5
   L-Threonine => Acetaldehyde + Glycine  (cytosol)
   Genes: WP_055423798.1

Genes: WP_055423854.1, WP_055423798.1